RNA processing > organelle machineries > RNA modification > tRNA thiolation
Chondrus crispus, MapMan bin assignment (Mercator4 X4, Ensembl Plants 39)

Identifier: 16.10.4.1
Parent bin: RNA processing > organelle machineries > RNA modification
Child terms with annotated genes: RNA processing > organelle machineries > RNA modification > tRNA thiolation > MnmA pathway (2)

RNA processing > organelle machineries > RNA modification > tRNA thiolation > MnmA pathway (2):
- CHC_T00007882001 (hypothetical protein)
- CHC_T00004341001 (hypothetical protein)
